Heme O biosynthesis in Acetobacter oryzoeni

Class: Porphyrin-containing compound metabolism. Proteins placed by automatic annotation (unreviewed entries).

Sub-pathway: heme O from protoheme
Step 1 of 1: heme o synthase (EC 2.5.1.141). Genes: ctaB (EOV40_007935, A0A5B9GK49)
  heme b + (2E,6E)-farnesyl diphosphate + H2O = Fe(II)-heme o + diphosphate [RHEA:28070]
